A KEGG organism pathway
Organism: Sulfurimonas sp. CVO (Prokaryotes > Bacteria > Campylobacterota > Sulfurimonas)
Genes are placed on KEGG's reference pathway by orthology. The organism may not use every step.

[Reaction sequence 1 (genes listed for only part of it)]
1. 2-Oxoglutarate + Enzyme N6-(lipoyl)lysine => [Dihydrolipoyllysine-residue succinyltransferase] S-succinyldihydrolipoyllysine. Reaction R00621 then R03316 or R01700. No gene is listed for this step.
2. [Dihydrolipoyllysine-residue succinyltransferase] S-succinyldihydrolipoyllysine <=> Succinyl-CoA + Enzyme N6-(dihydrolipoyl)lysine. Reaction R02570. No gene is listed for this step.
3. Enzyme N6-(dihydrolipoyl)lysine <=> Enzyme N6-(lipoyl)lysine. Enzyme N6-(dihydrolipoyl)lysine + NAD+ <=> Enzyme N6-(lipoyl)lysine + NADH + H+ (R07618, EC 1.8.1.4). Catalysed by dihydrolipoyl dehydrogenase: lpdA (CVO_04235).
- Alternative to steps 1-2: 2-Oxoglutarate <=> Succinyl-CoA. 2 Reduced ferredoxin + Succinyl-CoA + CO2 + 2 H+ <=> 2 Oxidized ferredoxin + 2-Oxoglutarate + CoA (R01197, EC 1.2.7.11, 1.2.7.3). Catalysed by 2-oxoglutarate/2-oxoacid ferredoxin oxidoreductase subunit alpha: CVO_04585; 2-oxoglutarate/2-oxoacid ferredoxin oxidoreductase subunit beta: CVO_04580; 2-oxoglutarate ferredoxin oxidoreductase subunit delta: CVO_04590; 2-oxoglutarate ferredoxin oxidoreductase subunit gamma: oorC (CVO_04575).
4. Succinyl-CoA <=> Succinate. ATP + Succinate + CoA <=> ADP + Orthophosphate + Succinyl-CoA (R00405, EC 6.2.1.5). Catalysed by succinyl-CoA synthetase alpha subunit: sucD (CVO_04595); succinyl-CoA synthetase beta subunit: CVO_04600.
5. Succinate <=> Fumarate. Quinone + Succinate <=> Hydroquinone + Fumarate (R02164, EC 1.3.5.1). Catalysed by succinate dehydrogenase flavoprotein subunit: sdhA (CVO_04010), CVO_09330; succinate dehydrogenase iron-sulfur subunit: CVO_04005; succinate dehydrogenase cytochrome b subunit: CVO_04000.
6. Fumarate <=> (S)-Malate. (S)-Malate <=> Fumarate + H2O (R01082, EC 4.2.1.2). Catalysed by fumarate hydratase, class II: fumC (CVO_04605).
7. (S)-Malate <=> Oxaloacetate. (S)-Malate + NAD+ <=> Oxaloacetate + NADH + H+ (R00342, EC 1.1.1.37). Catalysed by malate dehydrogenase: mdh (CVO_04610).

[Reaction sequence 2]
1. Pyruvate + Thiamin diphosphate => 2-(alpha-Hydroxyethyl)thiamine diphosphate. Pyruvate + Thiamin diphosphate <=> 2-(alpha-Hydroxyethyl)thiamine diphosphate + CO2 (R00014, EC 1.2.4.1). Catalysed by pyruvate dehydrogenase E1 component subunit alpha: pdhA (CVO_04205); pyruvate dehydrogenase E1 component subunit beta: CVO_04210.
2. 2-(alpha-Hydroxyethyl)thiamine diphosphate + Enzyme N6-(lipoyl)lysine <=> [Dihydrolipoyllysine-residue acetyltransferase] S-acetyldihydrolipoyllysine + Thiamin diphosphate (R03270, EC 1.2.4.1). Catalysed by pyruvate dehydrogenase E1 component subunit alpha: pdhA; pyruvate dehydrogenase E1 component subunit beta: CVO_04210.
3. [Dihydrolipoyllysine-residue acetyltransferase] S-acetyldihydrolipoyllysine <=> Acetyl-CoA + Enzyme N6-(dihydrolipoyl)lysine. Acetyl-CoA + Enzyme N6-(dihydrolipoyl)lysine <=> CoA + [Dihydrolipoyllysine-residue acetyltransferase] S-acetyldihydrolipoyllysine (R02569, EC 2.3.1.12). Catalysed by pyruvate dehydrogenase E2 component (dihydrolipoyllysine-residue acetyltransferase): CVO_04215.
- Alternative to steps 1-3: Pyruvate => Acetyl-CoA. Pyruvate + CoA + NAD+ <=> Acetyl-CoA + CO2 + NADH + H+ (R00209, EC 1.2.1.104). Catalysed by pyruvate dehydrogenase E1 component subunit alpha: pdhA; pyruvate dehydrogenase E1 component subunit beta: CVO_04210; dihydrolipoyl dehydrogenase: lpdA; pyruvate dehydrogenase E2 component (dihydrolipoyllysine-residue acetyltransferase): CVO_04215. Alternatively: 2 Reduced ferredoxin + Acetyl-CoA + CO2 + 2 H+ <=> 2 Oxidized ferredoxin + Pyruvate + CoA (R01196, EC 1.2.7.11). Catalysed by 2-oxoglutarate/2-oxoacid ferredoxin oxidoreductase subunit alpha: CVO_04585; 2-oxoglutarate/2-oxoacid ferredoxin oxidoreductase subunit beta: CVO_04580. Alternatively: Pyruvate + CoA + Oxidized flavodoxin <=> Acetyl-CoA + CO2 + Reduced flavodoxin (R10866, EC 1.2.8.1). Catalysed by pyruvate synthase (flavodoxin) subunit A: CVO_00640; pyruvate synthase (flavodoxin) subunit B: CVO_00645; pyruvate synthase (flavodoxin) subunit C: CVO_00630; pyruvate synthase (flavodoxin) subunit D: CVO_00635.
4. Enzyme N6-(dihydrolipoyl)lysine <=> Enzyme N6-(lipoyl)lysine. Reaction R07618 (lpdA), as in step 3 of reaction sequence 1.

[Reaction sequence 3 (genes listed for only part of it)]
1. Acetyl-CoA + Oxaloacetate <=> Citrate. Reaction R00351. No gene is listed for this step.
2. Citrate <=> Isocitrate. Citrate <=> cis-Aconitate + H2O (R01325, EC 4.2.1.3). Catalysed by aconitate hydratase 2 / 2-methylisocitrate dehydratase: acnB (CVO_04645). Then: Isocitrate <=> cis-Aconitate + H2O (R01900, EC 4.2.1.3). Catalysed by aconitate hydratase 2 / 2-methylisocitrate dehydratase: acnB. Alternatively: Citrate <=> Isocitrate (R01324, EC 4.2.1.3). Catalysed by aconitate hydratase 2 / 2-methylisocitrate dehydratase: acnB.
3. Isocitrate => 2-Oxoglutarate. Isocitrate + NADP+ <=> Oxalosuccinate + NADPH + H+ (R01899, EC 1.1.1.42). Catalysed by isocitrate dehydrogenase: CVO_04615. Then: Oxalosuccinate <=> 2-Oxoglutarate + CO2 (R00268, EC 1.1.1.42). Catalysed by isocitrate dehydrogenase: CVO_04615. Alternatively: Isocitrate + NADP+ <=> 2-Oxoglutarate + CO2 + NADPH + H+ (R00267, EC 1.1.1.42). Catalysed by isocitrate dehydrogenase: CVO_04615.
4. 2-Oxoglutarate + Enzyme N6-(lipoyl)lysine => [Dihydrolipoyllysine-residue succinyltransferase] S-succinyldihydrolipoyllysine. Reaction R00621 then R03316 or R01700. No gene is listed for this step.
5. [Dihydrolipoyllysine-residue succinyltransferase] S-succinyldihydrolipoyllysine <=> Succinyl-CoA + Enzyme N6-(dihydrolipoyl)lysine. Reaction R02570. No gene is listed for this step.
6. Enzyme N6-(dihydrolipoyl)lysine <=> Enzyme N6-(lipoyl)lysine. Reaction R07618 (lpdA), as in step 3 of reaction sequence 1.
- Alternative to steps 4-5: 2-Oxoglutarate <=> Succinyl-CoA. Reaction R01197 (CVO_04585, CVO_04580, CVO_04590, oorC), as in the alternative to steps 1-2 of reaction sequence 1.
7. Succinyl-CoA <=> Succinate. Reaction R00405 (sucD, CVO_04600), as in step 4 of reaction sequence 1.
8. Succinate <=> Fumarate. Reaction R02164 (sdhA, CVO_09330, CVO_04005, CVO_04000), as in step 5 of reaction sequence 1.
9. Fumarate <=> (S)-Malate. Reaction R01082 (fumC), as in step 6 of reaction sequence 1.
10. (S)-Malate <=> Oxaloacetate. Reaction R00342 (mdh), as in step 7 of reaction sequence 1.

[Further reactions]
- Acetyl-CoA + Oxaloacetate <=> Citrate. ATP + Citrate + CoA <=> ADP + Orthophosphate + Acetyl-CoA + Oxaloacetate (R00352, EC 2.3.3.8). Catalysed by ATP-citrate lyase alpha-subunit: CVO_07030; ATP-citrate lyase beta-subunit: CVO_07035.
- Oxaloacetate => Phosphoenolpyruvate. ATP + Oxaloacetate <=> ADP + Phosphoenolpyruvate + CO2 (R00341, EC 4.1.1.49). Catalysed by phosphoenolpyruvate carboxykinase (ATP): pckA (CVO_01710).
- Pyruvate => Oxaloacetate. ATP + Pyruvate + HCO3- <=> ADP + Orthophosphate + Oxaloacetate (R00344, EC 6.4.1.1). Catalysed by pyruvate carboxylase subunit B: CVO_03670.

The pathway described above: Citrate cycle (TCA cycle) - Sulfurimonas sp. CVO
KEGG pathway sulc00020
Class: Metabolism > Carbohydrate metabolism

[Modules complete in this genome]
- Citrate cycle, second carbon oxidation, 2-oxoglutarate => oxaloacetate (M00011)
- Gluconeogenesis, oxaloacetate => fructose-6P (M00003)
- Pyruvate oxidation, pyruvate => acetyl-CoA (M00307)
